Pentose phosphate pathway in Chryseobacterium aquaticum

Class: Carbohydrate degradation. Proteins placed by automatic annotation (unreviewed entries).

Sub-pathway: D-glyceraldehyde 3-phosphate and beta-D-fructose 6-phosphate from D-ribose 5-phosphate and D-xylulose 5-phosphate (non-oxidative stage)
Step 2 of 3: transaldolase (EC 2.2.1.2). Genes: tal (AR438_09075, A0A0Q3SKI7)
  D-sedoheptulose 7-phosphate + D-glyceraldehyde 3-phosphate = D-erythrose 4-phosphate + beta-D-fructose 6-phosphate [RHEA:17053]
